Poxalicum (Penicillium-GEMs): Reactions with no subsystem (part 5 of 5)
Organism: Penicillium oxalicum
1131 reactions and 768 genes.

921. acetylcarnitine/carnitine mitochondrial shuttle
   O-acetylcarnitine (O-ACETYLCARNITINE_CCO-CYTOSOL) + L-carnitine (CARNITINE_CCO-MIT-LUM) => L-carnitine (CARNITINE_CCO-CYTOSOL) + O-acetylcarnitine (O-ACETYLCARNITINE_CCO-MIT-LUM)
   Genes: 8043

922. no name _3.6.3.1-RXN
   ATP (ATP_CCO-IN) + a phospholipid (Phospholipids_CCO-IN) + H2O => H+ (PROTON_CCO-IN) + a phospholipid (Phospholipids_CCO-OUT) + ADP (ADP_CCO-IN) + phosphate (Pi_CCO-IN)
   Genes: 3334 or 4353

923. no name ENZRXN-21687
   2 H+ (PROTON_CCO-IN) + D-glucopyranose (Glucopyranose_CCO-OUT) + an electron-transfer quinone => D-glucono-1,5-lactone + an electron-transfer quinol + 2 H+ (PROTON_CCO-OUT)
   Genes: 1407

924. no name ENZRXN-20456
   a very-long-chain 2,3,4-saturated fatty acyl CoA + H+ (PROTON_CCO-IN) + an oxidized electron-transfer flavoprotein <=> a very-long-chain trans-2,3-dehydroacyl-CoA + a reduced electron-transfer flavoprotein
   Genes: 7979

925. retinyl-palmitate esterase
   H2O + all-trans-retinyl palmitate => H+ (PROTON_CCO-CYTOSOL) + palmitate + a retinol
   Genes: 2023 or 2776 or 443 or 944

926. no name ENZRXN-7428
   a dolichyl beta-D-mannosyl phosphate + alpha-D-Man-(1rarr2)-alpha-D-Man-(1rarr2)-alpha-D-Man-(1rarr3)-[alpha-D-Man-(1rarr6)]-beta-D-Man-(1rarr4)-beta-D-GlcNAc-(1rarr4)-alpha-D-GlcNAc-diphosphodolichol => H+ (PROTON_CCO-RGH-ER-LUM) + a dolichyl phosphate + alpha-D-Man-(1rarr2)-alpha-D-Man-(1rarr2)-alpha-D-Man-(1rarr3)-[alpha-D-Man-(1rarr3)-alpha-D-Man-(1rarr6)]-beta-D-Man-(1rarr4)-beta-D-GlcNAc-(1rarr4)-alpha-D-GlcNAc-diphosphodolichol
   Genes: 7466

927. no name ENZRXN-7429
   a dolichyl beta-D-mannosyl phosphate + alpha-D-Man-(1rarr2)-alpha-D-Man-(1rarr2)-alpha-D-Man-(1rarr3)-[alpha-D-Man-(1rarr3)-alpha-D-Man-(1rarr6)]-beta-D-Man-(1rarr4)-beta-D-GlcNAc-(1rarr4)-alpha-D-GlcNAc-diphosphodolichol => a dolichyl phosphate + H+ (PROTON_CCO-RGH-ER-LUM) + alpha-D-Man-(1rarr2)-alpha-D-Man-(1rarr2)-alpha-D-Man-(1rarr3)-[alpha-D-Man-(1rarr2)-alpha-D-Man-(1rarr3)-alpha-D-Man-(1rarr6)]-beta-D-Man-(1rarr4)-beta-D-GlcNAc-(1rarr4)-alpha-D-GlcNAc-diphosphodolichol
   Genes: 238

928. no name ENZRXN-7430
   alpha-D-Man-(1rarr2)-alpha-D-Man-(1rarr2)-alpha-D-Man-(1rarr3)-[alpha-D-Man-(1rarr2)-alpha-D-Man-(1rarr3)-alpha-D-Man-(1rarr6)]-beta-D-Man-(1rarr4)-beta-D-GlcNAc-(1rarr4)-alpha-D-GlcNAc-diphosphodolichol + a dolichyl beta-D-mannosyl phosphate => alpha-D-Man-a-(1rarr2)-alpha-D-Man-(1rarr2)-alpha-D-Man-(1rarr3)-[alpha-D-Man-(1rarr2)-alpha-D-Man-(1rarr3)-[alpha-D-Man-(1rarr6)]-alpha-D-Man-(1rarr6)]-beta-D-Man-(1rarr4)-beta-D-GlcNAc-(1rarr4)-alpha-D-GlcNAc-diphosphodolichol + a dolichyl phosphate + H+ (PROTON_CCO-RGH-ER-LUM)
   Genes: 8334

929. no name ENZRXN-13170
   alpha-D-Man-a-(1rarr2)-alpha-D-Man-(1rarr2)-alpha-D-Man-(1rarr3)-[alpha-D-Man-(1rarr2)-alpha-D-Man-(1rarr3)-[alpha-D-Man-(1rarr6)]-alpha-D-Man-(1rarr6)]-beta-D-Man-(1rarr4)-beta-D-GlcNAc-(1rarr4)-alpha-D-GlcNAc-diphosphodolichol + a dolichyl beta-D-mannosyl phosphate => alpha-D-Man-(1rarr2)-alpha-D-Man-(1rarr2)-alpha-D-Man-(1rarr3)-[alpha-D-Man-(1rarr2)-alpha-D-Man-(1rarr3)-[alpha-D-Man-(1rarr2)-alpha-D-Man-(1rarr6)]-alpha-D-Man-(1rarr6)]-beta-D-Man-(1rarr4)-beta-D-GlcNAc-(1rarr4)-alpha-D-GlcNAc-diphosphodolichol + H+ (PROTON_CCO-RGH-ER-LUM) + a dolichyl phosphate
   Genes: 238

930. no name ENZRXN-7431
   a dolichyl beta-D-glucosyl phosphate + alpha-D-Man-(1rarr2)-alpha-D-Man-(1rarr2)-alpha-D-Man-(1rarr3)-[alpha-D-Man-(1rarr2)-alpha-D-Man-(1rarr3)-[alpha-D-Man-(1rarr2)-alpha-D-Man-(1rarr6)]-alpha-D-Man-(1rarr6)]-beta-D-Man-(1rarr4)-beta-D-GlcNAc-(1rarr4)-alpha-D-GlcNAc-diphosphodolichol => H+ (PROTON_CCO-RGH-ER-LUM) + a dolichyl phosphate + alpha-D-Glc-(1rarr3)-alpha-D-Man-(1rarr2)-alpha-D-Man-(1rarr2)-alpha-D-Man-(1rarr3)-[alpha-D-Man-(1rarr2)-alpha-D-Man-(1rarr3)-[alpha-D-Man-(1rarr2)-alpha-D-Man-(1rarr6)]-alpha-D-Man-(1rarr6)]-beta-D-Man-(1rarr4)-beta-D-GlcNAc-(1rarr4)-alpha-D-GlcNAc-diphosphodolichol
   Genes: 1651

931. dolichyl-P-Glc:Glc1Man2GlcNAc2-PPdolichol alpha-1,3-glucosyltransferase
   alpha-D-Glc-(1rarr3)-alpha-D-Man-(1rarr2)-alpha-D-Man-(1rarr2)-alpha-D-Man-(1rarr3)-[alpha-D-Man-(1rarr2)-alpha-D-Man-(1rarr3)-[alpha-D-Man-(1rarr2)-alpha-D-Man-(1rarr6)]-alpha-D-Man-(1rarr6)]-beta-D-Man-(1rarr4)-beta-D-GlcNAc-(1rarr4)-alpha-D-GlcNAc-diphosphodolichol + a dolichyl beta-D-glucosyl phosphate => H+ (PROTON_CCO-RGH-ER-LUM) + a dolichyl phosphate + alpha-D-Glc-(1rarr3)-alpha-D-Glc-(1rarr3)-alpha-D-Man-(1rarr2)-alpha-D-Man-(1rarr2)-alpha-D-Man-(1rarr3)-[alpha-D-Man-(1rarr2)-alpha-D-Man-(1rarr3)-[alpha-D-Man-(1rarr2)-alpha-D-Man-(1rarr6)]-alpha-D-Man-(1rarr6)]-beta-D-Man-(1rarr4)-beta-D-GlcNAc-(1rarr4)-alpha-D-GlcNAc-diphosphodolichol
   Genes: 7780

932. no name ENZRXN-7433
   alpha-D-Glc-(1rarr3)-alpha-D-Glc-(1rarr3)-alpha-D-Man-(1rarr2)-alpha-D-Man-(1rarr2)-alpha-D-Man-(1rarr3)-[alpha-D-Man-(1rarr2)-alpha-D-Man-(1rarr3)-[alpha-D-Man-(1rarr2)-alpha-D-Man-(1rarr6)]-alpha-D-Man-(1rarr6)]-beta-D-Man-(1rarr4)-beta-D-GlcNAc-(1rarr4)-alpha-D-GlcNAc-diphosphodolichol + a dolichyl beta-D-glucosyl phosphate => alpha-D-Glc-(1rarr2)-alpha-D-Glc-(1rarr3)-alpha-D-Glc-(1rarr3)-alpha-D-Man-(1rarr2)-alpha-D-Man-(1rarr2)-alpha-D-Man-(1rarr3)-[alpha-D-Man-(1rarr2)-alpha-D-Man-(1rarr3)-[alpha-D-Man-(1rarr2)-alpha-D-Man-(1rarr6)]-alpha-D-Man-(1rarr6)]-beta-D-Man-(1rarr4)-beta-D-GlcNAc-(1rarr4)-alpha-D-GlcNAc-diphosphodolichol + a dolichyl phosphate + H+ (PROTON_CCO-RGH-ER-LUM)
   Genes: 3064

933. no name RXN-16761
   a [protein]-L-asparagine + dolichyl diphosphooligosaccharide <=> a [glycoprotein]-L-asparagine-[oligosaccharide] + H+ (PROTON_CCO-RGH-ER-LUM) + a dolichyl diphosphate
   Genes: 912

934. no name ENZRXN66-775
   H2O + an N-acylated peptide => H+ (PROTON_CCO-CYTOSOL) + a peptide + an N-acylated amino acid
   Genes: 4334

935. no name ENZRXN0-7898
   L-cysteine (CYS_CCO-PERI-BAC) + ATP (ATP_CCO-CYTOSOL) + H2O => L-cysteine (CYS_CCO-CYTOSOL) + H+ (PROTON_CCO-CYTOSOL) + ADP (ADP_CCO-CYTOSOL) + phosphate (Pi_CCO-CYTOSOL)
   Genes: 9813

936. L-cysteine:tRNA(Cys) ligase (AMP-forming)
   L-cysteine (CYS_CCO-CYTOSOL) + ATP (ATP_CCO-CYTOSOL) + transfer RNA => diphosphate + AMP + an L-cysteinyl-[tRNAcys]
   Genes: 9532

937. L-cysteine permease
   L-cysteine (CYS_CCO-CYTOSOL) <=> L-cysteine (CYS_CCO-EXTRACELLULAR)
   Genes: 4413

938. no name RXN-11580
   S-adenosyl-L-methionine + a uridine2791 in 21S rRNA => a 2'-O-methyluridine2791 in 21S rRNA + H+ (PROTON_CCO-CYTOSOL) + S-adenosyl-L-homocysteine
   Genes: 6205

939. 3-hydroxy-2-methylpropanoate:NAD+ oxidoreductase
   NAD+ + (S)-3-hydroxy-isobutanoate <=> (S)-methylmalonate-semialdehyde + NADH
   Genes: 7966

940. no name ENZRXN-12183
   H2O + AMP => phosphate (Pi_CCO-PERI-BAC) + adenosine
   Genes: 8019 or 8020

941. no name ENZRXN0-7734
   dGMP + H2O => 2'-deoxyguanosine + phosphate (Pi_CCO-PERI-BAC)
   Genes: 8019 or 8020

942. maltose alpha-D-glucosylmutase
   alpha,alpha-trehalose (TREHALOSE_CCO-CYTOSOL) <=> maltose (MALTOSE_CCO-CYTOSOL)
   Genes: 1242 or 4919

943. maltose glucohydrolase
   H2O + maltose (MALTOSE_CCO-CYTOSOL) => 2 alpha-D-glucopyranose (ALPHA-GLUCOSE_CCO-CYTOSOL)
   Genes: 2635

944. amylo-1,6-glucosidase
   maltotriose + maltose (MALTOSE_CCO-CYTOSOL) => maltotetraose + beta-D-glucopyranose (GLC_CCO-CYTOSOL)
   Genes: 4516

945. maltose permease
   maltose (MALTOSE_CCO-EXTRACELLULAR) <=> maltose (MALTOSE_CCO-CYTOSOL)
   Genes: 1844 or 3894 or 4132

946. no name RXN-11634
   an adenine1779/adenine1780 in 18S rRNA + 4 S-adenosyl-L-methionine => 4 H+ (PROTON_CCO-CYTOSOL) + an N6-dimethyladenine1779/N6-dimethyladenine1780 in 18S rRNA + 4 S-adenosyl-L-homocysteine
   Genes: 6169

947. no name _3.4.14.5-RXN
   H2O + a polypeptide => a peptide + a dipeptide
   Genes: 1637

948. no name ENZRXN66-1180
   a [protein]-L-beta-isoaspartate + S-adenosyl-L-methionine => a protein L-beta-isoaspartate alpha-methyl ester + S-adenosyl-L-homocysteine
   Genes: 1488

949. no name RXN-13323
   2 2-cis,6-trans,10-trans-geranylgeranyl diphosphate <=> 15-cis-phytoene + 2 diphosphate
   Genes: 8040

950. no name ENZRXNQT-7356
   a very-long-chain fatty acid + ATP (ATP_CCO-CYTOSOL) + CoA <=> AMP + a very long chain fatty acyl-CoA + diphosphate
   Genes: 3742

951. no name _2.7.11.6-RXN
   [tyrosine-3-monooxygenase] + ATP (ATP_CCO-CYTOSOL) <=> phosphorylated [tyrosine-3-monooxygenase] + ADP (ADP_CCO-CYTOSOL)
   Genes: 838 or 9888

952. no name RNA-POLYMERASE-SUBUNIT-KINASE-RXN
   ATP (ATP_CCO-CYTOSOL) + [a DNA-directed RNA-polymerase] <=> ADP (ADP_CCO-CYTOSOL) + phospho-[DNA-directed RNA-polymerase]
   Genes: 2034 or 2311

953. no name ENZRXN-11216
   phytate + H2O => phosphate (Pi_CCO-CYTOSOL) + D-myo-inositol (1,2,4,5,6)-pentakisphosphate
   Genes: 5523

954. endoglucanase
   cellulose => a 1,3-beta-D-glucan
   Genes: 1256

955. UDP-glucose glycoprotein glucosyltransferase
   GDP-alpha-D-mannose => a mannan + GDP
   Genes: 5390

956. CDP-diacylglycerol:phosphatidylglycerol 3-phosphatidyltransferase
   an L-1-phosphatidyl-sn-glycerol + a CDP-diacylglycerol => a cardiolipin + CMP
   Genes: 9306

957. no name ENZRXN0-6430
   H2O + dCMP => 2'-deoxycytidine + phosphate (Pi_CCO-CYTOSOL)
   Genes: 8019 or 8020

958. no name ENZRXN-7362
   UDP-N-acetyl-alpha-D-glucosamine + a dolichyl phosphate => N-acetyl-alpha-D-glucosaminyl-diphosphodolichol + UMP
   Genes: 3084

959. no name ENZRXN-7381
   UDP-N-acetyl-alpha-D-glucosamine + N-acetyl-alpha-D-glucosaminyl-diphosphodolichol => UDP + N-acetyl-beta-D-glucosaminyl-(1rarr4)-N-acetyl-alpha-D-glucosaminyl-diphosphodolichol + H+ (PROTON_CCO-CYTOSOL)
   Genes: 8280

960. no name ENZRXN-7422
   GDP-alpha-D-mannose + N-acetyl-beta-D-glucosaminyl-(1rarr4)-N-acetyl-alpha-D-glucosaminyl-diphosphodolichol => beta-D-Man-(1rarr4)-beta-D-GlcNAc-(1rarr4)-alpha-D-GlcNAc-diphosphodolichol + GDP + H+ (PROTON_CCO-CYTOSOL)
   Genes: 8031

961. no name ENZRXN-13168
   GDP-alpha-D-mannose + beta-D-Man-(1rarr4)-beta-D-GlcNAc-(1rarr4)-alpha-D-GlcNAc-diphosphodolichol => GDP + alpha-D-Man-(1rarr3)-beta-D-Man-(1rarr4)-beta-D-GlcNAc-(1rarr4)-alpha-D-GlcNAc-diphosphodolichol + H+ (PROTON_CCO-CYTOSOL)
   Genes: 7330

962. no name ENZRXN-7426
   alpha-D-Man-(1rarr3)-beta-D-Man-(1rarr4)-beta-D-GlcNAc-(1rarr4)-alpha-D-GlcNAc-diphosphodolichol + GDP-alpha-D-mannose => alpha-D-Man-(1rarr3)-[alpha-D-Man-(1rarr6)]-alpha-D-Man-(1rarr4)-beta-D-GlcNAc-(1rarr4)-alpha-D-GlcNAc-diphosphodolichol + GDP + H+ (PROTON_CCO-CYTOSOL)
   Genes: 7330

963. no name ENZRXN-13169
   2 GDP-alpha-D-mannose + alpha-D-Man-(1rarr3)-[alpha-D-Man-(1rarr6)]-alpha-D-Man-(1rarr4)-beta-D-GlcNAc-(1rarr4)-alpha-D-GlcNAc-diphosphodolichol => alpha-D-Man-(1rarr2)-alpha-D-Man-(1rarr2)-alpha-D-Man-(1rarr3)-[alpha-D-Man-(1rarr6)]-beta-D-Man-(1rarr4)-beta-D-GlcNAc-(1rarr4)-alpha-D-GlcNAc-diphosphodolichol + 2 GDP + 2 H+ (PROTON_CCO-CYTOSOL)
   Genes: 2572

964. no name ENZRXN0-7726
   UMP + H2O => phosphate (Pi_CCO-CYTOSOL) + uridine (URIDINE_CCO-CYTOSOL)
   Genes: 8019 or 8020

965. uridine permease
   uridine (URIDINE_CCO-CYTOSOL) <=> uridine (URIDINE_CCO-EXTRACELLULAR)
   Genes: 155

966. uridine ribohydrolase
   uridine (URIDINE_CCO-CYTOSOL) + H2O => uracil (URACIL_CCO-CYTOSOL) + D-ribose
   Genes: 2755

967. ATP:D-ribose 5-phosphotransferase
   D-ribose + ATP (ATP_CCO-CYTOSOL) => ADP (ADP_CCO-CYTOSOL) + D-ribose 5-phosphate
   Genes: 6406

968. L-arginine permease
   L-arginine (ARG_CCO-EXTRACELLULAR) <=> L-arginine (ARG_CCO-CYTOSOL)
   Genes: 4413

969. L-arginine:tRNA(Arg) ligase (AMP-forming)
   L-arginine (ARG_CCO-CYTOSOL) + transfer RNA + ATP (ATP_CCO-CYTOSOL) => an L-arginyl-[tRNAarg] + AMP + diphosphate
   Genes: 6653 or 6654

970. trehalose permease
   alpha,alpha-trehalose (TREHALOSE_CCO-CYTOSOL) <=> alpha,alpha-trehalose (TREHALOSE_CCO-EXTRACELLULAR)
   Genes: 1844 or 3894 or 4132

971. alpha,alpha-trehalose glucohydrolase
   alpha,alpha-trehalose (TREHALOSE_CCO-EXTRACELLULAR) + H2O => 2 D-glucopyranose (Glucopyranose_CCO-EXTRACELLULAR)
   Genes: 1397

972. no name ENZRXN0-7643
   H2O + 3-sulfinoalanine => H+ (PROTON_CCO-CYTOSOL) + L-alanine (L-ALPHA-ALANINE_CCO-CYTOSOL) + sulfite
   Genes: 3329

973. no name ENZRXN-19194
   a guanine26 in tRNA + 2 S-adenosyl-L-methionine => 2 S-adenosyl-L-homocysteine + 2 H+ (PROTON_CCO-CYTOSOL) + an N2dimethylguanine26 in tRNA
   Genes: 1443

974. no name ENZRXN0-7740
   L-histidinol-phosphate + H2O => phosphate (Pi_CCO-PERI-BAC) + histidinol
   Genes: 5674

975. ceramide synthase
   stearoyl-CoA (STEAROYL-COA_CCO-CYTOSOL) + D-erythro-sphinganine => CoA + cerebrin 2 (comp. A)
   Genes: 7840

976. no name ENZRXN0-3101
   RNase R degradation substrate RNA + H2O => a nucleoside 5'-monophosphate + a diribonucleotide
   Genes: 616

977. hydrogen-peroxide:hydrogen-peroxide oxidoreductase
   2 hydrogen peroxide => 2 Water mitochondrion + O2 mitochondrial
   Genes: 5687 or 5688

978. L-asparagine:tRNA(Asn) ligase (AMP-forming)
   ATP (ATP_CCO-MIT-LUM) + transfer RNA + L-asparagine (ASN_CCO-MIT-LUM) => AMP + an L-asparaginyl-[tRNAasn] + diphosphate
   Genes: 4954 or 4955

979. no name ENZRXN0-2081
   a cytosine in DNA + S-adenosyl-L-methionine => S-adenosyl-L-homocysteine + a 5-methylcytosine in DNA + H+ (PROTON_CCO-CYTOSOL)
   Genes: 3487

980. no name ENZRXNQT-5744
   a beta-D glucoside + H2O => D-glucopyranose (Glucopyranose_CCO-CYTOSOL) + a non glucosylated D-glucose acceptor
   Genes: 1558 or 2723 or 2891 or 3470 or 4233 or 8988

981. hydrogen-peroxide:hydrogen-peroxide oxidoreductase
   2 hydrogen peroxide => oxygen (OXYGEN-MOLECULE_CCO-EXTRACELLULAR) + 2 H2O
   Genes: 5687 or 5688

982. D-xylose xylohydrolase
   xylan + H2O => D-xylopyranose
   Genes: 8063

983. no name ENZRXN-7442
   a dolichyl phosphate + UDP-alpha-D-glucose => UDP + a dolichyl beta-D-glucosyl phosphate
   Genes: 9571

984. no name ENZRXN-23274
   NADP+ + L-allo-threonine => L-2-amino-3-oxobutanoate + NADPH + H+ (PROTON_CCO-CYTOSOL)
   Genes: 7554

985. no name RXN-14549
   adenine2142 in 25S rRNA + S-adenosyl-L-methionine => S-adenosyl-L-homocysteine + N1-methyladenine2142 in 25S rRNA + H+ (PROTON_CCO-CYTOSOL)
   Genes: 2292

986. chitin amidohydrolase
   H2O + chitin => acetate + chitosan
   Genes: 1767

987. acetyl-CoA C-acyltransferase
   3-oxoheptadecanoyl-CoA + CoA => pentadecanoyl-CoA (CPD-14724_CCO-PERI-BAC) + acetyl-CoA
   Genes: 3098 or 701

988. no name DISULFOXRED-ENZRXN
   a protein with reduced sulfide groups <=> a protein with oxidized disulfide bonds
   Genes: 2961 or 3148

989. no name ENZRXN-19297
   H2O + an L-Cysteine desulfurase with N-terminal prosequence => a peptide + an [L-cysteine desulfurase]
   Genes: 8713

990. L-tryptophan permease
   L-tryptophan (TRP_CCO-EXTRACELLULAR) <=> L-tryptophan (TRP_CCO-CYTOSOL)
   Genes: 4413

991. L-tryptophan -tRNA(Trp) ligase (AMP-forming)
   transfer RNA + ATP (ATP_CCO-CYTOSOL) + L-tryptophan (TRP_CCO-CYTOSOL) => diphosphate + AMP + an L-tryptophanyl-[tRNAtrp]
   Genes: 4994

992. 5,10-methylenetetrahydrofolate:NAD+ oxidoreductase
   NAD+ + a 5,10-methylene-tetrahydrofolate => NADH + a 5,10-methenyltetrahydrofolate
   Genes: 6450

993. 10-formyltetrahydrofolate:5apos-phosphoribosylglycinamide formyltransferase
   H2O + a 5,10-methenyltetrahydrofolate + N1-(5-phospho-beta-D-ribosyl)glycinamide => N2-formyl-N1-(5-phospho-beta-D-ribosyl)glycinamide + tetrahydropteroyl mono-L-glutamate (THF_CCO-CYTOSOL)
   Genes: 3847

994. no name ENZRXN-20432
   H2O + cocaine => benzoylecgonine + methanol + H+ (PROTON_CCO-CYTOSOL)
   Genes: 2023 or 2776 or 443 or 944

995. no name _3.4.24.57-RXN
   a O-sialoglycoprotein + H2O => a peptide
   Genes: 1157

996. no name ENZRXN-25258
   2-propenyl-thiohydroximate-O-sulfate => 2-(thiiran-2-yl)acetonitrile + sulfate (SULFATE_CCO-CYTOSOL) + H+ (PROTON_CCO-CYTOSOL)
   Genes: 5376

997. no name ENZRXN0-3782
   a uridine38-40 in tRNA <=> a pseudouridine38-40 in tRNA
   Genes: 4160

998. no name _3.4.11.5-RXN
   a peptide with an N-terminal L-proline + H2O => L-proline (PRO_CCO-CYTOSOL) + a peptide + H+ (PROTON_CCO-CYTOSOL)
   Genes: 8574

999. L-proline:tRNA(Pro) ligase (AMP-forming)
   ATP (ATP_CCO-CYTOSOL) + L-proline (PRO_CCO-CYTOSOL) + transfer RNA => AMP + an L-prolyl-[tRNApro] + diphosphate
   Genes: 7191

1000. L-proline permease
   L-proline (PRO_CCO-CYTOSOL) <=> L-proline (PRO_CCO-EXTRACELLULAR)
   Genes: 4413

1001. chitin amidohydrolase
   H2O + chitin => chitosan + acetate
   Genes: 1767

1002. chitosan N-acetylglucosaminohydrolase
   H2O + chitosan => D-glucosamine
   Genes: 8702

1003. NADPH dehydrogenase (quinone)
   NADPH + ubiquinone => NADP+ + an ubiquinol
   Genes: 8094

1004. no name ENZRXN-25241
   NAD+ + (2R,3S)-3-isopropylmalate => 4-methyl-2-oxopentanoate + NADH + CO2
   Genes: 8065

1005. acetyl-CoA C-acyltransferase
   3-oxoundecanoyl-CoA + CoA => nonanoyl-CoA + acetyl-CoA
   Genes: 3098 or 701

1006. alpha,alpha-trehalose glucohydrolase
   alpha,alpha-trehalose (TREHALOSE_CCO-CYTOSOL) + H2O => 2 D-glucopyranose (Glucopyranose_CCO-CYTOSOL)
   Genes: 8265

1007. L-isoleucine:tRNA(Ile) ligase (AMP-forming)
   ATP (ATP_CCO-CYTOSOL) + transfer RNA + L-isoleucine (ILE_CCO-CYTOSOL) => diphosphate + AMP + an L-isoleucyl-[tRNAile]
   Genes: 218

1008. no name RXN-11963
   (2E,6E)-farnesyl diphosphate + isopentenyl diphosphate <=> diphosphate + a di-trans, poly-cis-polyisoprenyl diphosphate
   Genes: 8444

1009. 1,3-beta-glucan glucohydrolase
   a 1,3-beta-D-glucan + H2O => alpha-D-glucopyranose (ALPHA-GLUCOSE_CCO-CYTOSOL)
   Genes: 2787

1010. no name ENZRXN3O-11521
   S-adenosyl-L-methionine + a cytosine2870 in 25S rRNA => H+ (PROTON_CCO-CYTOSOL) + a 5-methylcytosine2870 in 25S rRNA + S-adenosyl-L-homocysteine
   Genes: 9943

1011. no name ENZRXN-24995
   an [RNA]-3'-hydroxyl + ATP (ATP_CCO-CYTOSOL) + a 5'-phospho-ribonucleoside-[RNA] => diphosphate + a ribonucleic acid + AMP
   Genes: 7019

1012. no name ENZRXN3O-11176
   H2O + a 1-acyl-sn-glycero-3-phosphocholine => a carboxylate + sn-glycero-3-phosphocholine + H+ (PROTON_CCO-PERI-BAC)
   Genes: 5516

1013. no name ENZRXN0-3941
   a peptide with a leader sequence + H2O => a peptide + a leader sequence
   Genes: 5041

1014. guanine permease
   guanine (GUANINE_CCO-CYTOSOL) <=> guanine (GUANINE_CCO-EXTRACELLULAR)
   Genes: 3732 or 9953

1015. no name ENZRXN-22112
   H2O + an alpha L-rhamnoside => beta-L-rhamnopyranose + a non rhamnosylated rhamnosyl acceptor
   Genes: 6427

1016. squalene synthase
   NADPH + 2 (2E,6E)-farnesyl diphosphate => squalene + NADP+ + 2 diphosphate
   Genes: 5990

1017. no name RXN-14554
   a [protein]-L-cysteine + palmitoyl-CoA (PALMITYL-COA_CCO-CYTOSOL) => CoA + a [protein]-S-palmitoyl-L-cysteine
   Genes: 1575 or 4053 or 6383 or 7752

1018. trans-4-hydroxy-L-proline:NAD+ 5-oxidoreductase
   NADH + (3R,5S)-1-pyrroline-3-hydroxy-5-carboxylate => trans-4-hydroxy-L-proline + NAD+
   Genes: 2868

1019. (S)-dihydroorotate:oxygen oxidoreductase
   (S)-dihydroorotate + O2 mitochondrial <=> orotate + hydrogen peroxide
   Genes: 3058

1020. acetyl-CoA C-acyltransferase
   3-oxododecanoyl-CoA + CoA => decanoyl-CoA (CPD-10267_CCO-PERI-BAC) + acetyl-CoA
   Genes: 3098 or 701

1021. decanoyl-CoA peroxisomal permease
   decanoyl-CoA (CPD-10267_CCO-CYTOSOL) <=> decanoyl-CoA (CPD-10267_CCO-PERI-BAC)
   Genes: 119

1022. L-isoleucine:tRNA(Ile) ligase (AMP-forming)
   L-isoleucine (ILE_CCO-MIT-LUM) + transfer RNA + ATP (ATP_CCO-MIT-LUM) => diphosphate + AMP + an L-isoleucyl-[tRNAile]
   Genes: 5964

1023. adenylate kinase
   ADP (ADP_CCO-CYTOSOL) + IDP <=> AMP + ITP
   Genes: 2355

1024. no name SCYTALONE-DEHYDRATASE-RXN
   scytalone <=> H2O + 1,3,8-naphthalenetriol
   Genes: 4477 or 9203

1025. no name RXN-12727
   a uridine38/39 in tRNA <=> a pseudouridine38/39 in tRNA
   Genes: 5091

1026. no name ENZRXN-16811
   (6-4) photoproduct (in DNA) <=> DNA pair of adjacent pyrimidines
   Genes: 8986

1027. long-chain-fatty-acid--CoA ligase 2
   CoA + ATP (ATP_CCO-PERI-BAC) + octanoate => diphosphate + AMP + octanoyl-CoA (CPD-196_CCO-PERI-BAC)
   Genes: 9602 or 9791

1028. no name ENZRXN0-8169
   H2O + D-gluconate 6-phosphate => phosphate (Pi_CCO-PERI-BAC) + D-gluconate
   Genes: 2795

1029. no name ENZRXN0-6535
   a lipopolysaccharide (Lipopolysaccharides_CCO-CYTOSOL) + H2O + ATP (ATP_CCO-CYTOSOL) => ADP (ADP_CCO-CYTOSOL) + H+ (PROTON_CCO-CYTOSOL) + a lipopolysaccharide (Lipopolysaccharides_CCO-PERI-BAC) + phosphate (Pi_CCO-CYTOSOL)
   Genes: 5240 or 8159

1030. L-glutamine permease
   L-glutamine (GLN_CCO-CYTOSOL) <=> L-glutamine (GLN_CCO-EXTRACELLULAR)
   Genes: 4413

1031. hydrogen-peroxide:hydrogen-peroxide oxidoreductase
   2 hydrogen peroxide => oxygen (OXYGEN-MOLECULE_CCO-CYTOSOL) + 2 H2O
   Genes: 5687 or 5688

1032. cytosine permease
   cytosine (CYTOSINE_CCO-EXTRACELLULAR) <=> cytosine (CYTOSINE_CCO-CYTOSOL)
   Genes: 3732 or 9953

1033. no name _3.1.30.1-RXN
   a generic polynucleotide substrate + H2O => a 5'-phosphomononucleotide + a 5'-phosphooligonucleotide
   Genes: 5918

1034. no name ENZRXN0-3801
   a peptide with an N-terminal L-methionine + H2O => L-methionine (MET_CCO-CYTOSOL) + H+ (PROTON_CCO-CYTOSOL) + a peptide
   Genes: 2844 or 6119

1035. no name ENZRXNT9-2221
   AMP + ATP (ATP_CCO-CYTOSOL) => 2 ADP (ADP_CCO-CYTOSOL)
   Genes: 2355

1036. N-acetyl-D-glucosamine amidohydrolase
   H2O + N-acetyl-D-glucosamine => D-glucosamine + acetate
   Genes: 43

1037. ATP:D-glucosamine 6-phosphotransferase
   D-glucosamine + ATP (ATP_CCO-CYTOSOL) => ADP (ADP_CCO-CYTOSOL) + alpha-D-glucosamine 6-phosphate
   Genes: 3577 or 3578

1038. no name ENZRXN0-7785
   GTP + AMP <=> GDP + ADP (ADP_CCO-CYTOSOL)
   Genes: 2355 or 2987

1039. no name ENZRXN0-8150
   H2O + lactulose => D-fructofuranose + beta-D-galactose (GALACTOSE_CCO-CYTOSOL)
   Genes: 4102

1040. no name ENZRXN0-7730
   CMP + H2O => cytidine + phosphate (Pi_CCO-PERI-BAC)
   Genes: 8019 or 8020

1041. L-threonine:tRNA(Thr) ligase (AMP-forming)
   transfer RNA + ATP (ATP_CCO-MIT-LUM) + L-threonine (THR_CCO-MIT-LUM) => an L-threonyl-[tRNAthr] + diphosphate + AMP
   Genes: 401

1042. no name ENZRXN66-2025
   an N-acetyl-beta-D-hexosaminide + H2O => an alcohol + an N-acetyl-beta-D-hexosamine
   Genes: 6487

1043. no name ENZRXN0-1584
   a uracil54 in tRNA + S-adenosyl-L-methionine => a 5-methyluracil54 in tRNA + H+ (PROTON_CCO-CYTOSOL) + S-adenosyl-L-homocysteine
   Genes: 7508

1044. no name ENDOPOLYPHOSPHATASE-RXN
   H2O + a polyphosphate <=> an oligophosphate
   Genes: 4387

1045. no name ENZRXN-13394
   H2O + NAD+ => beta-nicotinamide D-ribonucleotide + AMP + 2 H+ (PROTON_CCO-PERI-BAC)
   Genes: 9454

1046. L-glutamate:tRNA(Glu) ligase (AMP-forming)
   transfer RNA + ATP (ATP_CCO-MIT-LUM) + L-glutamate (GLT_CCO-MIT-LUM) => diphosphate + an L-glutamyl-[tRNAGlu] + AMP
   Genes: 7738

1047. no name _2.7.8.19-RXN
   a beta-D-mannosyl-[glycoprotein] + UDP-alpha-D-glucose => UMP + a 6-(D-glucose-1-phospho)-D-mannosyl-[glycoprotein] + H+ (PROTON_CCO-CYTOSOL)
   Genes: 5390

1048. no name ENZRXN-20208
   an N-terminal-PPK-[protein] + 2 S-adenosyl-L-methionine => 2 S-adenosyl-L-homocysteine + an N terminal N,N-dimethyl-PPK-[protein] + 2 H+ (PROTON_CCO-CYTOSOL)
   Genes: 6721

1049. 1-phosphatidyl-D-myo-inositol inositolphosphohydrolase
   H2O + an L-1-phosphatidyl-inositol => a 1,2-diacyl-sn-glycerol + 1D-myo-inositol 1-monophosphate
   Genes: 6316

1050. no name ENZRXN0-7897
   ATP (ATP_CCO-CYTOSOL) + H2O + L-cystine (CYSTINE_CCO-PERI-BAC) => ADP (ADP_CCO-CYTOSOL) + H+ (PROTON_CCO-CYTOSOL) + phosphate (Pi_CCO-CYTOSOL) + L-cystine (CYSTINE_CCO-CYTOSOL)
   Genes: 9813

1051. L-valine:tRNAVal ligase (AMP-forming)
   transfer RNA + ATP (ATP_CCO-CYTOSOL) + L-valine (VAL_CCO-CYTOSOL) => diphosphate + an L-valyl-[tRNAval] + AMP
   Genes: 6290

1052. no name ENZRXN-18184
   H2O + a farnesylated protein that ends with a CAAX sequence => H+ (PROTON_CCO-CYTOSOL) + a [protein] C-terminal S-farnesyl-L-cysteine + a peptide
   Genes: 3667

1053. no name ENZRXN-13307
   S-adenosyl-L-methionine + a [protein] C-terminal S-farnesyl-L-cysteine => S-adenosyl-L-homocysteine + a [protein] C-terminal S-farnesyl-L-cysteine methyl ester
   Genes: 4154

1054. no name ENZRXN-12493
   (2E,6E)-farnesyl diphosphate + a [protein]-L-cysteine <=> diphosphate + a [protein] S-farnesyl-L-cysteine
   Genes: 3943 and 5620

1055. no name ENZRXN0-7211
   Fe2+ + protoporphyrin IX => ferroheme b + 2 H+ (PROTON_CCO-PERI-BAC)
   Genes: 9612

1056. glycine:lipoylprotein oxidoreductase (decarboxylating and acceptor-aminomethylating)
   glycine (GLY_CCO-MIT-LUM) + a [glycine-cleavage complex H protein] N6-lipoyl-L-lysine => a [glycine-cleavage complex H protein] N6-aminomethyldihydrolipoyl-L-lysine + CO2 mitochondrial
   Genes: 1378

1057. no name ENZRXN-15154
   ammonium (AMMONIUM_CCO-EXTRACELLULAR) => ammonium (AMMONIUM_CCO-CYTOSOL)
   Genes: 3572 or 674

1058. maltose glucohydrolase
   maltotriose + H2O => maltose (MALTOSE_CCO-CYTOSOL) + alpha-D-glucopyranose (ALPHA-GLUCOSE_CCO-CYTOSOL)
   Genes: 2635

1059. long-chain-fatty-acid--CoA ligase 2
   ATP (ATP_CCO-PERI-BAC) + CoA + myristate => myristoyl-CoA (TETRADECANOYL-COA_CCO-PERI-BAC) + AMP + diphosphate
   Genes: 9602 or 9791

1060. no name ENZRXN-21425
   scopolin + H2O => D-glucopyranose (Glucopyranose_CCO-CYTOSOL) + scopoletin
   Genes: 4840 or 576 or 9502

1061. no name ENZRXN3O-11520
   S-adenosyl-L-methionine + a guanine1575 in 18S tRNA => S-adenosyl-L-homocysteine + an N7-methylguanine1575 in 18S rRNA
   Genes: 2484

1062. no name ENZRXN0-6260
   H2O + IMP => inosine + phosphate (Pi_CCO-PERI-BAC)
   Genes: 1265

1063. hydrogen-peroxide:hydrogen-peroxide oxidoreductase
   2 hydrogen peroxide => oxygen (OXYGEN-MOLECULE_CCO-PERI-BAC) + 2 H2O
   Genes: 5687 or 5688

1064. no name RXN-13721
   3-hydroxy-isobutanoyl-CoA + H2O => H+ (PROTON_CCO-CYTOSOL) + CoA + 3-hydroxy-isobutanoate
   Genes: 7365

1065. no name ENZRXN-22303
   H2O + a D-aminoacyl-[tRNA] => a D-amino acid + H+ (PROTON_CCO-CYTOSOL) + an uncharged tRNA
   Genes: 1702

1066. L-homoserine:NADP+ oxidoreductase
   NADPH + L-aspartate-semialdehyde => L-homoserine + NADP+
   Genes: 4780

1067. no name ENZRXN3DJ-2263
   H2O + a (4E)-sphing-4-enine ceramide => sphingosine + a fatty acid
   Genes: 2622

1068. S-methyl-5-thio-D-ribulose-1-phosphate hydro-lyase
   S-methyl-5-thio-alpha-D-ribose 1-phosphate => H2O + 5-(methylthio)-2,3-dioxopentyl 1-phosphate
   Genes: 8597

1069. no name ENZRXN-21713
   5-(methylthio)-2,3-dioxopentyl 1-phosphate => H+ (PROTON_CCO-CYTOSOL) + 2-HYDROXY-3-KETO-5-METHYLTHIO-1-PHOSPHOP_CCO-CYTOSOL no name

1070. no name ENZRXN-21714
   2-HYDROXY-3-KETO-5-METHYLTHIO-1-PHOSPHOP_CCO-CYTOSOL no name + H2O => 1,2-dihydroxy-5-(methylthio)pent-1-en-3-one + phosphate (Pi_CCO-CYTOSOL)

1071. no name ENZRXN-12494
   geranylgeranyl diphosphate + a [protein]-L-cysteine <=> a [protein]-S-geranylgeranyl-L-cysteine + diphosphate
   Genes: 815 and 5620

1072. L-proline:NADP+ 5-oxidoreductase
   NADPH + (S)-1-pyrroline-5-carboxylate => L-proline (PRO_CCO-CYTOSOL) + NADP+
   Genes: 2868

1073. no name ENZRXN3O-11523
   S-adenosyl-L-methionine + a uracil2843 in 25S rRNA => S-adenosyl-L-homocysteine + an N3-methyluracil2843 in 25S rRNA + H+ (PROTON_CCO-CYTOSOL)
   Genes: 187

1074. no name ENZRXN3O-11524
   a uracil2634 in 25S rRNA + S-adenosyl-L-methionine => an N3-methyluracil2634 in 25S rRNA + H+ (PROTON_CCO-CYTOSOL) + S-adenosyl-L-homocysteine
   Genes: 2284

1075. (R)-lactate:ferricytochrome-c 2-oxidoreductase
   (R)-lactate + 2 an oxidized c-type cytochrome => 2 a reduced c-type cytochrome + pyruvate
   Genes: 5804

1076. no name TAU-PROTEIN-KINASE-RXN
   ATP (ATP_CCO-CYTOSOL) + a tau protein <=> an O-phospho-tau protein + ADP (ADP_CCO-CYTOSOL)
   Genes: 1026

1077. no name ENZRXN0-7634
   hydrogen peroxide => oxygen (OXYGEN-MOLECULE_CCO-PERI-BAC) + 2 H2O
   Genes: 7220

1078. no name ENZRXN-19342
   a uridine55 in tRNA => a pseudouridine55 in tRNA
   Genes: 2286 or 7438

1079. adenylate kinase
   2 ADP (ADP_CCO-MIT-LUM) <=> AMP + ATP (ATP_CCO-MIT-LUM)
   Genes: 2987

1080. no name ENZRXN-13016
   thiosulfate + hydrogen cyanide => sulfite + 2 H+ (PROTON_CCO-PERI-BAC) + thiocyanate
   Genes: 5969

1081. transport of adenine
   adenine (ADENINE_CCO-PERI-BAC) => adenine (ADENINE_CCO-CYTOSOL)
   Genes: 601

1082. urea peroxosomal permease
   urea (UREA_CCO-CYTOSOL) <=> urea (UREA_CCO-PERI-BAC)
   Genes: 2923

1083. no name ENZRXN-11216
   H2O + phytate => phosphate (Pi_CCO-PERI-BAC) + D-myo-inositol (1,2,4,5,6)-pentakisphosphate
   Genes: 5523

1084. no name PHOSPHORYLASE-PHOSPHATASE-RXN
   a phosphorylase a + 4 H2O => phosphate (Pi_CCO-CYTOSOL) + a phosphorylase b
   Genes: 2743

1085. no name ENZRXN0-2001
   a carboxylic ester + H2O => H+ (PROTON_CCO-CYTOSOL) + an alcohol + a carboxylate
   Genes: 2023 or 2776 or 443 or 944

1086. no name RXN-13999
   S-adenosyl-L-methionine + a cytosine32 in tRNASer => an N3-methylcytosine32 in tRNASer + S-adenosyl-L-homocysteine
   Genes: 5417

1087. no name ENZRXN0-7634
   hydrogen peroxide => oxygen (OXYGEN-MOLECULE_CCO-CYTOSOL) + 2 H2O
   Genes: 7220 Closed in the default model.

1088. no name ENZRXN0-6243
   S-adenosyl-L-methionine + a cytidine 32 in tRNA => S-adenosyl-L-homocysteine + a 2'-O-methylcytidine32 in tRNA + H+ (PROTON_CCO-CYTOSOL)
   Genes: 8758

1089. no name TREHALAPERI-ENZRXN
   alpha,alpha-trehalose (TREHALOSE_CCO-CYTOSOL) + H2O => beta-D-glucopyranose (GLC_CCO-CYTOSOL) + alpha-D-glucopyranose (ALPHA-GLUCOSE_CCO-CYTOSOL)
   Genes: 8265

1090. L-tryptophan:tRNA(Trp) ligase (AMP-forming)
   transfer RNA + ATP (ATP_CCO-MIT-LUM) + L-tryptophan (TRP_CCO-MIT-LUM) => AMP + an L-tryptophanyl-[tRNAtrp] + diphosphate
   Genes: 1015 or 1016

1091. no name INORGPYROPHOSPHAT-ENZRXN
   H2O + diphosphate => H+ (PROTON_CCO-CYTOSOL) + phosphate (Pi_CCO-CYTOSOL)
   Genes: 1925

1092. no name ENZRXN-19338
   GTP + 5'-phospho-ribonucleotide-[tRNAHis] + ATP (ATP_CCO-CYTOSOL) => 5'-triphospho-guanosine-ribonucleotide-[tRNAHis] + AMP + diphosphate
   Genes: 335

1093. D-arabinose:NADP+ 1-oxidoreductase
   NADP+ + no name D-arabinofuranose => D-arabinono-1,4-lactone + NADPH
   Genes: 3771

1094. no name ENZRXN-19347
   mitochondrial tRNA uridine 27/28 <=> mitochondrial tRNA pseudouridine 27/28
   Genes: 4160

1095. 5,6,7,8-tetrahydrofolate:NADP+ oxidoreductase
   dihydrofolate mitochondrion + NADP+ <=> folates + NADPH
   Genes: 4349

1096. no name ENZRXN-19298
   a mitochondrial preprotein including a mitochondrial targeting sequence + H2O => a processed mitochondrial protein + a peptide
   Genes: 282 and 762

1097. L-tyrosine:tRNA(Tyr) ligase (AMP-forming)
   transfer RNA + ATP (ATP_CCO-MIT-LUM) + L-tyrosine (TYR_CCO-MIT-LUM) => diphosphate + an L-tyrosyl-[tRNAtyr] + AMP
   Genes: 5572 or 5573

1098. no name ENZRXN-15041
   Fe(II)-nicotianamine (CPD-10157_CCO-EXTRACELLULAR) => Fe(II)-nicotianamine (CPD-10157_CCO-CYTOSOL)
   Genes: 209

1099. no name RXN-7919
   S-(2-hydroxyacyl)glutathione + H2O => a 2-hydroxy carboxylate + glutathione
   Genes: 4370

1100. no name ENZRXN0-7207
   2-hydroxyethyldisulfide + 2 glutathione => 2 2-mercaptoethanol + glutathione disulfide
   Genes: 5010

1101. no name ENZRXN0-7604
   glutathione + GS-methylhydroquinone => methyl-p-hydroquinone + glutathione disulfide
   Genes: 7667

1102. no name ENZRXN-23137
   glutathione + H2O => L-cysteinyl-glycine + L-glutamate (GLT_CCO-CYTOSOL)
   Genes: 9020 and 743

1103. cellulose 1,4-beta-cellobiosidase
   6 cellulose => 2 beta-D-cellobiose (CELLOBIOSE_CCO-EXTRACELLULAR) + 2 D-glucopyranose (Glucopyranose_CCO-EXTRACELLULAR)
   Genes: 5425 or 7915

1104. aldehyde reductase
   no name D-arabinofuranose + NADPH => NADP+ + D-arabitol
   Genes: 2915

1105. L-cysteine:[ThiI] sulfurtransferase
   L-cysteine (CYS_CCO-MIT-LUM) + an [L-cysteine desulfurase]-L-cysteine => L-alanine (L-ALPHA-ALANINE_CCO-MIT-LUM) + an [L-cysteine desulfurase] L-cysteine persulfide
   Genes: 2064

1106. L-glutamine:tRNA(Gln) ligase (AMP-forming)
   transfer RNA + ATP (ATP_CCO-MIT-LUM) + L-glutamine (GLN_CCO-MIT-LUM) => diphosphate + an L-glutaminyl-[tRNAgln] + AMP
   Genes: 4754

1107. L-asparagine permease
   L-asparagine (ASN_CCO-EXTRACELLULAR) <=> L-asparagine (ASN_CCO-CYTOSOL)
   Genes: 4413

1108. L-asparagine:tRNA(Asn) ligase (AMP-forming)
   L-asparagine (ASN_CCO-CYTOSOL) + transfer RNA + ATP (ATP_CCO-CYTOSOL) => AMP + diphosphate + an L-asparaginyl-[tRNAasn]
   Genes: 6879

1109. no name ASPARAGHYDA-ENZRXN
   H2O + L-asparagine (ASN_CCO-CYTOSOL) => L-aspartate (L-ASPARTATE_CCO-CYTOSOL) + ammonium (AMMONIUM_CCO-CYTOSOL)
   Genes: 8878 or 8880

1110. no name ENZRXN0-3461
   trans-aconitate + S-adenosyl-L-methionine => S-adenosyl-L-homocysteine + (E)-3-(methoxycarbonyl)pent-2-enedioate
   Genes: 3842

1111. L-arabitol:NADP+ 1-oxidoreductase
   alpha-L-arabinofuranose + NADPH => L-arabitol + NADP+
   Genes: 2915

1112. no name ENZRXN-16029
   4-(beta-D-ribofuranosyl)aminobenzene-5'-phosphate + (7,8-dihydropterin-6-yl)methyl diphosphate <=> diphosphate + 7,8-dihydropterin-6-ylmethyl-4-(beta-D-ribofuranosyl)aminobenzene 5'-phosphate
   Genes: 1658

1113. allantoate peroxisomal permease
   allantoate (ALLANTOATE_CCO-CYTOSOL) <=> allantoate (ALLANTOATE_CCO-PERI-BAC)
   Genes: 3324

1114. ATP:1-phosphatidyl-1D-myo-inositol 3-phosphotransferase
   ATP (ATP_CCO-CYTOSOL) + an L-1-phosphatidyl-inositol => ADP (ADP_CCO-CYTOSOL) + a 1-phosphatidyl-1D-myo-inositol 3-phosphate
   Genes: 9770

1115. delta-1-pyrroline-5-carboxylate dehydrogenase
   trans-4-hydroxy-L-proline + NAD+ => NADH + (3R,5S)-1-pyrroline-3-hydroxy-5-carboxylate
   Genes: 8783

1116. sucrose alpha-glucohydrolase
   H2O + sucrose => keto-D-fructose (CPD-15382_CCO-EXTRACELLULAR) + alpha-D-glucopyranose (ALPHA-GLUCOSE_CCO-EXTRACELLULAR)
   Genes: 2972

1117. gaba permease
   4-aminobutanoate (4-AMINO-BUTYRATE_CCO-CYTOSOL) <=> 4-aminobutanoate (4-AMINO-BUTYRATE_CCO-EXTRACELLULAR)
   Genes: 9290

1118. no name TREHALAPERI-ENZRXN
   H2O + alpha,alpha-trehalose (TREHALOSE_CCO-PERI-BAC) => beta-D-glucopyranose (GLC_CCO-PERI-BAC) + alpha-D-glucopyranose (ALPHA-GLUCOSE_CCO-PERI-BAC)
   Genes: 8265

1119. no name ENZRXN0-3781
   a uridine13 in tRNA => a pseudouridine13 in tRNA
   Genes: 71

1120. no name RXN-11758
   a demethylated ubiquinol + S-adenosyl-L-methionine => an ubiquinol + H+ (PROTON_CCO-CYTOSOL) + S-adenosyl-L-homocysteine
   Genes: 3948

1121. no name ENZRXN0-6265
   FMN + H2O => riboflavin + phosphate (Pi_CCO-CYTOSOL)
   Genes: 968

1122. L-isoleucine permease
   L-isoleucine (ILE_CCO-CYTOSOL) <=> L-isoleucine (ILE_CCO-EXTRACELLULAR)
   Genes: 4413

1123. no name CHORPYRLY-RXN
   chorismate => 4-hydroxybenzoate_CCO-CYTOSOL + pyruvate
   Genes: unknown gene

1124. CO2 mitochondrial membrane diffusion
   CO2 <=> CO2 mitochondrial
   Genes: unknown gene

1125. H2S mitochondrial membrane diffusion
   hydrogen sulfide <=> H2S mitochondrial
   Genes: unknown gene

1126. no name ENZRXN3O-10724
   a nucleoside diphosphate + ATP (ATP_CCO-CYTOSOL) <=> a nucleoside triphosphate + ADP (ADP_CCO-CYTOSOL)
   Genes: 9471

1127. no name _2.7.4.10-RXN
   AMP + a nucleoside triphosphate <=> a nucleoside diphosphate + ADP (ADP_CCO-CYTOSOL)
   Genes: 2987

1128. no name ENZRXN-22258
   a pyruvate dehydrogenase + ATP (ATP_CCO-CYTOSOL) <=> ADP (ADP_CCO-CYTOSOL) + a phosphorylated pyruvate dehydrogenase
   Genes: 3170

1129. no name _3.1.3.43-RXN
   a phosphorylated pyruvate dehydrogenase + H2O => phosphate (Pi_CCO-CYTOSOL) + a pyruvate dehydrogenase
   Genes: 2574

1130. no name ENZRXN-19068
   a [phosphatase 2A protein] C-terminal L-leucine methyl ester + H2O => methanol + H+ (PROTON_CCO-CYTOSOL) + a [phosphatase 2A protein] C-terminal L-leucine
   Genes: 3034

1131. no name ENZRXN-19063
   S-adenosyl-L-methionine + a [phosphatase 2A protein] C-terminal L-leucine => S-adenosyl-L-homocysteine + a [phosphatase 2A protein] C-terminal L-leucine methyl ester
   Genes: 244